MapMan bin: protein > synthesis > ribosomal protein > unknown > small subunit
Species: Chlamydomonas reinhardtii
Database: MapMan bin assignment (MapMan 3, JGI v5.5)
Identifier: 29.2.1.99.1
Parent bin: protein > synthesis > ribosomal protein > unknown
Child terms with annotated genes: protein > synthesis > ribosomal protein > unknown > small subunit > S19;protein (1); protein > synthesis > ribosomal protein > unknown > small subunit > S25;protein (1); protein > synthesis > ribosomal protein > unknown > small subunit > S19 (1); protein > synthesis > ribosomal protein > unknown > small subunit > S21 (1); protein > synthesis > ribosomal protein > unknown > small subunit > S4 (1); protein > synthesis > ribosomal protein > unknown > small subunit > S6 (2)

protein > synthesis > ribosomal protein > unknown > small subunit > S19;protein (1):
- CHLRE_08g360900v5 (ribosomal protein S15)

protein > synthesis > ribosomal protein > unknown > small subunit > S25;protein (1):
CHLRE_08g382500v5

protein > synthesis > ribosomal protein > unknown > small subunit > S19 (1):
- CHLRE_08g375250v5 (uncharacterized protein)

protein > synthesis > ribosomal protein > unknown > small subunit > S21 (1):
- CHLRE_02g094500v5 (uncharacterized protein)

protein > synthesis > ribosomal protein > unknown > small subunit > S4 (1):
CHLRE_03g170750v5

protein > synthesis > ribosomal protein > unknown > small subunit > S6 (2):
CHLRE_12g520600v5, CHLRE_12g558000v5
